LPS lipid A biosynthesis in Luteimicrobium xylanilyticum

Class: Bacterial outer membrane biogenesis. Proteins placed by automatic annotation (unreviewed entries).

Member: UDP-N-acetylglucosamine diphosphorylase (EC 2.7.7.23); glucosamine-1-phosphate N-acetyltransferase (EC 2.3.1.157). Genes: glmU (KDY119_02820, A0A5P9QCV2)
  N-acetyl-alpha-D-glucosamine 1-phosphate + UTP + H(+) = UDP-N-acetyl-alpha-D-glucosamine + diphosphate [RHEA:13509]
  alpha-D-glucosamine 1-phosphate + acetyl-CoA = N-acetyl-alpha-D-glucosamine 1-phosphate + CoA + H(+) [RHEA:13725]
